# Cellular respiration > oxidative phosphorylation > cytochrome c oxidase complex

Organism: Physcomitrium patens
Source: MapMan bin assignment (PLAZA 5.0)

Cellular respiration > oxidative phosphorylation > cytochrome c oxidase complex > core components (10):
- LOC112290719 (cytochrome c oxidase subunit 6a, mitochondrial)
- LOC141045771 (putative cytochrome c oxidase subunit 5C-1)
- LOC112296098 (putative cytochrome c oxidase subunit 5b-like)
- LOC112296099 (uncharacterized LOC112296099)
- LOC112276990 (cytochrome c oxidase subunit 6b-1)
- LOC141046264 (putative cytochrome c oxidase subunit 5C-1)
- LOC112282306 (cytochrome c oxidase subunit 6a, mitochondrial)
- LOC112281198 (cytochrome c oxidase subunit 6b-2)
- LOC112283322 (cytochrome c oxidase subunit 6a, mitochondrial)
- LOC112274685 (putative cytochrome c oxidase subunit 5b-like)

Cellular respiration > oxidative phosphorylation > cytochrome c oxidase complex > accessory assembly components (9):
- LOC112282108 (cytochrome c oxidase assembly factor HCC1)
- LOC112282365 (surfeit locus protein 1)
- LOC112282419 (uncharacterized LOC112282419)
- LOC112285177 (heme A synthase COX15)
- LOC112288192 (mitochondrial inner membrane protein OXA1)
- LOC112291474 (uncharacterized LOC112291474)
- LOC112292207 (cytochrome c oxidase copper chaperone 1)
- LOC112293178 (cytochrome c oxidase assembly protein COX11, mitochondrial)
- Pp3c4_26460

Identifier: 2.4.5
Parent bin: Cellular respiration > oxidative phosphorylation
Child terms with annotated genes: Cellular respiration > oxidative phosphorylation > cytochrome c oxidase complex > core components (10); Cellular respiration > oxidative phosphorylation > cytochrome c oxidase complex > accessory assembly components (9)
